L-alanine degradation via transaminase pathway in Zosterops lateralis melanops

Class: Amino-acid degradation. Proteins placed by automatic annotation (unreviewed entries).

Sub-pathway: pyruvate from L-alanine
Step 1 of 1: alanine transaminase (EC 2.6.1.2). Genes: ENSZLMG00000011186.1 (A0A8D2PLK6), ENSZLMG00000013098.1 (A0A8D2QV28)
  L-alanine + 2-oxoglutarate = pyruvate + L-glutamate [RHEA:19453]
